Organism: Saccharum spontaneum

Inferred computationally, by protein orthology, from the curated rice pathway; names of forms and residue numbers follow that pathway's proteins.

Steps:

Reaction 1: Lipid-A-disaccharide synthase
2,3-bis(3-hydroxymyristoyl)-beta-D-glucosaminyl 1-phosphate + UDP-2,3-bis(3-hydroxymyristoyl)glucosamine -> lipid A disaccharide + UDP
Location: cytosol
Enzyme or catalyst: Sspon.03G0006330-1A, lipid-A-disaccharide synthase activity (EC 2.4.1.182)
Where:
  2,3-bis(3-hydroxymyristoyl)-beta-D-glucosaminyl 1-phosphate = lipid X
  UDP-2,3-bis(3-hydroxymyristoyl)glucosamine = UDP-2,3-bis(3-hydroxytetradecanoyl)-D-glucosamine
  lipid A disaccharide = 2,3,2',3'-tetrakis(3-hydroxytetradecanoyl)-alpha-D-glucosaminyl-1,6-beta-D-glucosamine 1-phosphate

Members (1): Sspon.03G0006330-1A

These steps make up the pathway: Lipid-A-precursor biosynthesis
Plant Reactome R-SSP-1119323

Part of: Fatty acid and lipid metabolism